A KEGG organism pathway
Organism: Sphingomonas aliaeris (Prokaryotes > Bacteria > Alphaproteobacteria > Sphingomonas)
Projected from a reference pathway through KEGG orthologs, so not all of it need apply to this organism.

## Reaction sequence 1 (genes listed for only part of it)
(1) D-Glyceraldehyde 3-phosphate + Pyruvate <=> 1-Deoxy-D-xylulose 5-phosphate. Pyruvate + D-Glyceraldehyde 3-phosphate <=> 1-Deoxy-D-xylulose 5-phosphate + CO2 (R05636, EC 2.2.1.7). Catalysed by 1-deoxy-D-xylulose-5-phosphate synthase: dxs (H5J25_08250), dxs (H5J25_10600).
(2) 1-Deoxy-D-xylulose 5-phosphate => 2-C-Methyl-D-erythritol 4-phosphate. 2-C-Methyl-D-erythritol 4-phosphate + NADP+ <=> 1-Deoxy-D-xylulose 5-phosphate + NADPH + H+ (R05688, EC 1.1.1.267). Catalysed by 1-deoxy-D-xylulose-5-phosphate reductoisomerase: H5J25_09145.
(3) 2-C-Methyl-D-erythritol 4-phosphate => 4-(Cytidine 5'-diphospho)-2-C-methyl-D-erythritol. 2-C-Methyl-D-erythritol 4-phosphate + CTP <=> 4-(Cytidine 5'-diphospho)-2-C-methyl-D-erythritol + Diphosphate (R05633, EC 2.7.7.60). Catalysed by 2-C-methyl-D-erythritol 4-phosphate cytidylyltransferase / 2-C-methyl-D-erythritol 2,4-cyclodiphosphate synthase: H5J25_09295.
(4) 4-(Cytidine 5'-diphospho)-2-C-methyl-D-erythritol => 2-Phospho-4-(cytidine 5'-diphospho)-2-C-methyl-D-erythritol. Reaction R05634. No gene is listed for this step.
(5) 2-Phospho-4-(cytidine 5'-diphospho)-2-C-methyl-D-erythritol => 2-C-Methyl-D-erythritol 2,4-cyclodiphosphate. 2-Phospho-4-(cytidine 5'-diphospho)-2-C-methyl-D-erythritol <=> 2-C-Methyl-D-erythritol 2,4-cyclodiphosphate + CMP (R05637, EC 4.6.1.12). Catalysed by 2-C-methyl-D-erythritol 4-phosphate cytidylyltransferase / 2-C-methyl-D-erythritol 2,4-cyclodiphosphate synthase: H5J25_09295.
(6) 2-C-Methyl-D-erythritol 2,4-cyclodiphosphate => 1-Hydroxy-2-methyl-2-butenyl 4-diphosphate. 2-C-Methyl-D-erythritol 2,4-cyclodiphosphate + 2 Reduced ferredoxin <=> 1-Hydroxy-2-methyl-2-butenyl 4-diphosphate + H2O + 2 Oxidized ferredoxin (R08689, EC 1.17.7.1). Catalysed by (E)-4-hydroxy-3-methylbut-2-enyl-diphosphate synthase: ispG (H5J25_15795). Alternatively: 1-Hydroxy-2-methyl-2-butenyl 4-diphosphate + H2O + Oxidized flavodoxin <=> 2-C-Methyl-D-erythritol 2,4-cyclodiphosphate + Reduced flavodoxin (R10859, EC 1.17.7.3). Catalysed by (E)-4-hydroxy-3-methylbut-2-enyl-diphosphate synthase: ispG.
(7) 1-Hydroxy-2-methyl-2-butenyl 4-diphosphate => Isopentenyl diphosphate. 1-Hydroxy-2-methyl-2-butenyl 4-diphosphate + 2 Reduced ferredoxin + 2 H+ <=> Isopentenyl diphosphate + 2 Oxidized ferredoxin + H2O (R05884, EC 1.17.7.4). Catalysed by 4-hydroxy-3-methylbut-2-en-1-yl diphosphate reductase: ispH (H5J25_05510), ispH (H5J25_10625).
(8) Isopentenyl diphosphate <=> Dimethylallyl diphosphate. Reaction R01123. No gene is listed for this step.

## Reaction sequence 2 (genes listed for only part of it)
(1) Dimethylallyl diphosphate + Isopentenyl diphosphate => Geranyl diphosphate. Dimethylallyl diphosphate + Isopentenyl diphosphate <=> Diphosphate + Geranyl diphosphate (R01658, EC 2.5.1.1). Catalysed by farnesyl diphosphate synthase: H5J25_12910.
(2) Geranyl diphosphate + Isopentenyl diphosphate => trans,trans-Farnesyl diphosphate. Geranyl diphosphate + Isopentenyl diphosphate <=> Diphosphate + trans,trans-Farnesyl diphosphate (R02003, EC 2.5.1.10). Catalysed by farnesyl diphosphate synthase: H5J25_12910.
(3) trans,trans-Farnesyl diphosphate + Isopentenyl diphosphate => Geranylgeranyl diphosphate. Reaction R02061. No gene is listed for this step.

## Further reactions
Acetyl-CoA <=> Acetoacetyl-CoA. 2 Acetyl-CoA <=> CoA + Acetoacetyl-CoA (R00238, EC 2.3.1.9). Catalysed by acetyl-CoA C-acetyltransferase: H5J25_08020, H5J25_08390, H5J25_13145, H5J25_15980.
1-Hydroxy-2-methyl-2-butenyl 4-diphosphate => Dimethylallyl diphosphate. Dimethylallyl diphosphate + 2 Oxidized ferredoxin + H2O <=> 1-Hydroxy-2-methyl-2-butenyl 4-diphosphate + 2 Reduced ferredoxin + 2 H+ (R08210, EC 1.17.7.4). Catalysed by 4-hydroxy-3-methylbut-2-en-1-yl diphosphate reductase: ispH.
trans,trans-Farnesyl diphosphate => all-trans-Octaprenyl diphosphate. trans,trans-Farnesyl diphosphate + 5 Isopentenyl diphosphate <=> all-trans-Octaprenyl diphosphate + 5 Diphosphate (R09248, EC 2.5.1.90). Catalysed by octaprenyl-diphosphate synthase: H5J25_03420.

## Compounds on the reference map, across all species
Pyruvate; Acetyl-CoA; D-Glyceraldehyde 3-phosphate; Isopentenyl diphosphate; Dimethylallyl diphosphate; Acetoacetyl-CoA; Geranyl diphosphate; Geranylgeranyl diphosphate; (S)-3-Hydroxy-3-methylglutaryl-CoA; (R)-Mevalonate; trans,trans-Farnesyl diphosphate; (R)-5-Phosphomevalonate; (2E,6E)-Farnesol; (R)-5-Diphosphomevalonate; all-trans-Hexaprenyl diphosphate; cis-1,4-Polyisoprene; 2-trans,6-trans-Farnesal; all-trans-Nonaprenyl diphosphate; all-trans-Octaprenyl diphosphate; all-trans-Heptaprenyl diphosphate; Protein C-terminal S-farnesyl-L-cysteine; di-trans,poly-cis-Undecaprenyl diphosphate; Protein C-terminal S-farnesyl-L-cysteine methyl ester; Phytyl diphosphate; ditrans,polycis-Polyprenyl diphosphate; Polyprenol; 2-C-Methyl-D-erythritol 4-phosphate; 4-(Cytidine 5'-diphospho)-2-C-methyl-D-erythritol; 2-Phospho-4-(cytidine 5'-diphospho)-2-C-methyl-D-erythritol; 1-Deoxy-D-xylulose 5-phosphate; 2-C-Methyl-D-erythritol 2,4-cyclodiphosphate; 1-Hydroxy-2-methyl-2-butenyl 4-diphosphate; Isoprene; 2-cis,6-trans-Farnesyl diphosphate; all-trans-Decaprenyl diphosphate; trans,octacis-Decaprenyl diphosphate; Farnesylcysteine; 2-cis,6-cis-Farnesyl diphosphate; tritrans,heptacis-Undecaprenyl diphosphate; trans,polycis-Polyprenyl diphosphate; S-Farnesyl protein; trans,trans-Farnesyl phosphate; Isopentenyl phosphate; (R)-Mevalonate 3-phosphate; (R)-Mevalonate 3,5-bisphosphate; trans-Anhydromevalonate 5-phosphate

Name of this pathway: Terpenoid backbone biosynthesis - Sphingomonas aliaeris
KEGG pathway sari00900
Class: Metabolism > Metabolism of terpenoids and polyketides

Terpenoids, also known as isoprenoids, are a large class of natural products consisting of isoprene (C5) units. There are two biosynthetic pathways, the mevalonate pathway and the non-mevalonate pathway or the MEP/DOXP pathway, for the terpenoid building blocks: isopentenyl diphosphate (IPP) and dimethylallyl diphosphate (DMAPP). The action of prenyltransferases then generates higher-order building blocks: geranyl diphosphate (GPP), farsenyl diphosphate (FPP), and geranylgeranyl diphosphate (GGPP), which are the precursors of monoterpenoids (C10), sesquiterpenoids (C15), and diterpenoids (C20), respectively. Condensation of these building blocks gives rise to the precursors of sterols (C30) and carotenoids (C40). The MEP/DOXP pathway is absent in higher animals and fungi, but in green plants the MEP/DOXP and mevalonate pathways co-exist in separate cellular compartments. The MEP/DOXP pathway, operating in the plastids, is responsible for the formation of essential oil monoterpenes and linalyl acetate, some sesquiterpenes, diterpenes, and carotenoids and phytol. The mevalonate pathway, operating in the cytosol, gives rise to triterpenes, sterols, and most sesquiterpenes.

## Related pathways
Glycolysis / Gluconeogenesis; Ubiquinone and other terpenoid-quinone biosynthesis; Cysteine and methionine metabolism; Carotenoid biosynthesis
